L-lysine degradation I in Corynebacterium pseudopelargi
Subsystem of Corynebacterium-Pseudopelargi (paromita98/RECONSTRUCTION-OF-GENOME-SCALE-METABOLIC-MODEL), a genome-scale metabolic model of Corynebacterium pseudopelargi. It holds 7 reactions and 9 genes.

1. 3-aminopropanal:NAD+ oxidoreductase (rxn00653_c0), EC 1.2.1.5
   2 H+ + NADH + beta-Alanine <-> H2O + NAD + 3-Aminopropanal  (cytosol)
   Genes: NZ_CP033898_1_149869_148412 or NZ_CP033898_1_1668525_1667101 or NZ_CP033898_1_1733882_1732407 or NZ_CP033898_1_1740714_1742144

2. putrescine:2-oxoglutarate aminotransferase (rxn00856_c0), EC 2.6.1.82
   2-Oxoglutarate + Putrescine -> L-Glutamate + 4-Aminobutanal  (cytosol)
   Genes: NZ_CP033898_1_1314432_1313269

3. 5-Aminopentanoate:2-oxoglutarate aminotransferase (rxn01631_c0), EC 2.6.1.48
   2-Oxoglutarate + 5-Aminopentanoate <-> L-Glutamate + 5-Oxopentanoate  (cytosol)
   Genes: NZ_CP033898_1_1314441_1313269 or NZ_CP033898_1_650300_651544

4. glutarate-semialdehyde:NAD+ oxidoreductase (rxn01729_c0), EC 1.2.1.20
   H2O + NAD + 5-Oxopentanoate <-> 2 H+ + NADH + Glutarate  (cytosol)
   Genes: NZ_CP033898_1_149872_148388 or NZ_CP033898_1_1668525_1667101 or NZ_CP033898_1_1733882_1732407 or NZ_CP033898_1_1740714_1742144 or NZ_CP033898_1_743720_742254

5. 4-aminobutanal:NAD+ 1-oxidoreductase (rxn01851_c0), EC 1.2.1.3, 1.1.1.70
   H2O + NAD + 4-Aminobutanal -> 2 H+ + NADH + GABA  (cytosol)
   Genes: NZ_CP033898_1_149869_148412 or NZ_CP033898_1_1668525_1667101 or NZ_CP033898_1_1733882_1732407 or NZ_CP033898_1_1740714_1742144

6. rxn05118 (rxn05118_c0), EC 2.6.1.82
   4-Aminobutanal <-> H2O + 1-Pyrroline  (cytosol)
   Genes: NZ_CP033898_1_1314432_1313269

7. 1-pyrroline dehydrogenase (rxn13788_c0), EC 1.2.1.19, 1.5.1.35
   2 H2O + NAD + 1-Pyrroline -> 2 H+ + NADH + GABA  (cytosol)
   Genes: NZ_CP033898_1_149869_148412 or NZ_CP033898_1_1733882_1732407 or NZ_CP033898_1_1740714_1742144